UMP biosynthesis via salvage pathway in Penicillium brasilianum

Class: Pyrimidine metabolism. Proteins placed by automatic annotation (unreviewed entries).

Sub-pathway: UMP from uridine
Step 1 of 1: uridine/cytidine kinase (EC 2.7.1.48). Genes: PMG11_10298 (A0A0F7TYI8)
  cytidine + ATP = CMP + ADP + H(+) [RHEA:24674]
  uridine + ATP = UMP + ADP + H(+) [RHEA:16825]
